# Biosynthesis of various plant secondary metabolites - Thermochromatium tepidum
KEGG pathway ttp00999
Organism: Thermochromatium tepidum (Prokaryotes > Bacteria > other Gammaproteobacteria > Thermochromatium)
The steps and any description are KEGG's general ones. This genome's genes are matched to them by orthology.
Class: Metabolism > Biosynthesis of other secondary metabolites

Reactions
* L-Methionine => S-Adenosyl-L-methionine. Orthophosphate + Diphosphate + S-Adenosyl-L-methionine <=> ATP + L-Methionine + H2O (R00177, EC 2.5.1.6). Catalysed by S-adenosylmethionine synthetase: E6P07_01330.
* cis-beta-D-Glucosyl-2-hydroxycinnamate => cis-2-Hydroxycinnamate. cis-beta-D-Glucosyl-2-hydroxycinnamate + H2O <=> cis-2-Hydroxycinnamate + D-Glucose (R04998, EC 3.2.1.21). Catalysed by beta-glucosidase: E6P07_01150.
* 3-Dehydroshikimate => 3,5-Dehydroshikimate. 3-Dehydroshikimate + NADP+ <=> 3,5-Dehydroshikimate + NADPH + H+ (R12885, EC 1.1.1.25). Catalysed by shikimate dehydrogenase: aroE (E6P07_12685).
